One subsystem of AGORA2 Flavonifractor plautii ERR2221305, a genome-scale metabolic model of Flavonifractor plautii ERR2221305, version 2.01: 8 reactions and 9 genes.

1. acyl-carrier protein synthase, EC 2.7.8.7
   apoprotein + Coenzyme A → acyl carrier protein + proton + adenosine 3,5-bismonophosphate(4-)  (cytosol)

2. 2 dehydropantoate 2 reductase, EC 1.1.1.169
   2-Dehydropantoate + proton + Nicotinamide adenine dinucleotide phosphate - reduced ⇌ Nicotinamide adenine dinucleotide phosphate + (R)-Pantoate  (cytosol)
   Genes: ERR2221305.contigs.RAST.CDS.2280 or (ERR2221305.contigs.RAST.CDS.2470 or ERR2221305.contigs.RAST.CDS.389)

3. Pantothenate Kinase, EC 2.7.1.33
   ATP + (R)-Pantothenate → D-4-Phosphopantothenate + ADP + proton  (cytosol)
   Genes: ERR2221305.contigs.RAST.CDS.3932 or ERR2221305.contigs.RAST.CDS.897 or ERR2221305.contigs.RAST.CDS.2676

4. Phosphopantothenate-Cysteine Ligase, EC 6.3.2.-, 6.3.2.5
   D-4-Phosphopantothenate + ATP + L-cysteine → N-((R)-4-Phosphopantothenoyl)-L-cysteine + AMP + proton + Diphosphate  (cytosol)
   Genes: ERR2221305.contigs.RAST.CDS.900

5. Phosphopantothenoylcysteine Decarboxylase, EC 4.1.1.36
   N-((R)-4-Phosphopantothenoyl)-L-cysteine + proton → Carbon dioxide + Pantetheine 4-phosphate  (cytosol)
   Genes: ERR2221305.contigs.RAST.CDS.900 and ERR2221305.contigs.RAST.CDS.900

6. Phosphopantetheine Adenylyltransferase (Ec 2.7.7.3)
   ATP + proton + Pantetheine 4-phosphate → Dephospho-CoA + Diphosphate  (cytosol)
   Genes: ERR2221305.contigs.RAST.CDS.3599

7. Dephospho Coenzyme A Kinase, EC 2.7.1.24
   ATP + Dephospho-CoA → ADP + Coenzyme A + proton  (cytosol)
   Genes: ERR2221305.contigs.RAST.CDS.2804

8. (R)-4-Phosphopantothenate:L-Cysteine Ligase Ec:6.3.2.5
   D-4-Phosphopantothenate + CTP + L-cysteine → N-((R)-4-Phosphopantothenoyl)-L-cysteine + CMP + proton + Diphosphate  (cytosol)
   Genes: ERR2221305.contigs.RAST.CDS.900

Genes: ERR2221305.contigs.RAST.CDS.2804, ERR2221305.contigs.RAST.CDS.2280, ERR2221305.contigs.RAST.CDS.2470, ERR2221305.contigs.RAST.CDS.389, ERR2221305.contigs.RAST.CDS.3932, ERR2221305.contigs.RAST.CDS.897, ERR2221305.contigs.RAST.CDS.2676, ERR2221305.contigs.RAST.CDS.900, ERR2221305.contigs.RAST.CDS.3599

Subsystem: CoA synthesis